EMBL GEMs Halomonas desiderata SP1: Cofactor and Prosthetic Group Biosynthesis
Organism: Halomonas desiderata SP1
136 reactions and 137 genes.
The model file names no subsystems; reactions are grouped by the subsystem or pathway that their identifiers have in BiGG, VMH, KEGG or MetaCyc, so a group may be only a fragment of its pathway.

1. 4-amino-4-deoxychorismate synthase (ADCS), EC 2.6.1.85
   Chorismate + L-Glutamine → 4-amino-4-deoxychorismate + L-Glutamate  (cytosol)
   Genes: C4S71_RS05135 [WP_086511633_1] and WP_086511656.1

2. 4-aminobenzoate synthase (ADCL), EC 4.1.3.38
   4-amino-4-deoxychorismate → 4-Aminobenzoate + H+ + Pyruvate  (cytosol)
   Genes: WP_086508363.1

3. 1-deoxy-D-xylulose 5-phosphate synthase (DXPS), EC 2.2.1.7
   Glyceraldehyde 3-phosphate + H+ + Pyruvate → CO2 + 1-deoxy-D-xylulose 5-phosphate  (cytosol)
   Genes: WP_086510637.1

4. 1-deoxy-D-xylulose reductoisomerase (DXPRIi), EC 1.1.1.267
   1-deoxy-D-xylulose 5-phosphate + H+ + NADPH → 2-C-methyl-D-erythritol 4-phosphate + NADP+  (cytosol)
   Genes: WP_086509363.1

5. 2-C-methyl-D-erythritol 4-phosphate cytidylyltransferase (MEPCT), EC 2.7.7.60
   2-C-methyl-D-erythritol 4-phosphate + CTP + H+ → 4-(cytidine 5'-diphospho)-2-C-methyl-D-erythritol + Diphosphate  (cytosol)
   Genes: WP_086509388.1

6. 4-(cytidine 5'-diphospho)-2-C-methyl-D-erythritol kinase (CDPMEK), EC 2.7.1.148
   4-(cytidine 5'-diphospho)-2-C-methyl-D-erythritol + ATP → 2-phospho-4-(cytidine 5'-diphospho)-2-C-methyl-D-erythritol + ADP + H+  (cytosol)
   Genes: WP_086509886.1

7. 2-C-methyl-D-erythritol 2,4-cyclodiphosphate synthase (MECDPS), EC 4.6.1.12
   2-phospho-4-(cytidine 5'-diphospho)-2-C-methyl-D-erythritol → 2-C-methyl-D-erythritol 2,4-cyclodiphosphate + CMP  (cytosol)
   Genes: ispF [WP_086509389_1]

8. Pyridoxine 5'-phosphate synthase (PDX5PS)
   1-deoxy-D-xylulose 5-phosphate + NAD+ + O-Phospho-4-hydroxy-L-threonine → CO2 + H+ + 2 H2O + NADH + Pyridoxine 5'-phosphate + Phosphate  (cytosol)
   Genes: WP_086511800.1 or (WP_086508495.1 and WP_086510264.1)

9. Pyridoxine 5'-phosphate oxidase (PDX5POi), EC 1.4.3.5
   O2 + Pyridoxine 5'-phosphate → Hydrogen peroxide + Pyridoxal 5'-phosphate  (cytosol)
   Genes: WP_086511303.1

10. D-alanine transaminase (ALATA_D2)
   D-Alanine + Pyridoxal 5'-phosphate → Pyridoxamine 5'-phosphate + Pyruvate  (cytosol)
   Genes: WP_086509415.1

11. Pyridoxamine 5'-phosphate oxidase (PYAM5PO), EC 1.4.3.5
   H2O + O2 + Pyridoxamine 5'-phosphate → Hydrogen peroxide + Ammonium + Pyridoxal 5'-phosphate  (cytosol)
   Genes: WP_086511303.1

12. Alanine transaminase (ALATA_L2)
   L-Alanine + Pyridoxal 5'-phosphate → Pyridoxamine 5'-phosphate + Pyruvate  (cytosol)
   Genes: WP_086509415.1

13. Pyridoxal 5-phosphate phosphatase (PYDXPP), EC 3.1.3.74
   H2O + Pyridoxal 5'-phosphate → Phosphate + Pyridoxal  (cytosol)
   Genes: C4S71_RS15225 [WP_086510778_1]

14. Pyridoxal kinase (PYDXK), EC 2.7.1.35
   ATP + Pyridoxal → ADP + H+ + Pyridoxal 5'-phosphate  (cytosol)

15. Thiazole phosphate synthesis (THZPSN)
   ATP + L-Cysteine + 1-deoxy-D-xylulose 5-phosphate + L-Tyrosine → 4-Methyl-5-(2-phosphoethyl)-thiazole + L-Alanine + AMP + CO2 + H+ + H2O + Diphosphate + 4-Hydroxy-benzyl alcohol  (cytosol)
   Genes: WP_086509427.1 or WP_086512001.1

16. Thiamine-phosphate diphosphorylase (TMPPP), EC 2.5.1.3
   2-Methyl-4-amino-5-hydroxymethylpyrimidine diphosphate + 4-Methyl-5-(2-phosphoethyl)-thiazole + H+ → Diphosphate + Thiamin monophosphate  (cytosol)
   Genes: thiE [WP_086509518_1]

17. Thiamine-phosphate kinase (TMPK), EC 2.7.4.16
   ATP + Thiamin monophosphate → ADP + Thiamine diphosphate  (cytosol)
   Genes: WP_086509427.1 or WP_086510042.1

18. Thiamin pyrophosphatase (TDP), EC 3.6.1.15
   H2O + Thiamine diphosphate → H+ + Phosphate + Thiamin monophosphate  (cytosol)
   Genes: WP_086510823.1

19. Thiazole phosphate synthesis (THZPSN3)
   ATP + Dehydroglycine + 1-deoxy-D-xylulose 5-phosphate + H+ + IscS with bound sulfur + NADPH → 4-Methyl-5-(2-phosphoethyl)-thiazole + AMP + CO2 + 2 H2O + IscS sulfur acceptor protein + NADP+ + Diphosphate  (cytosol)

20. ISC Cysteine desulfuration (ICYSDS)
   L-Cysteine + IscS sulfur acceptor protein → L-Alanine + IscS with bound sulfur  (cytosol)
   Genes: C4S71_RS05435 [WP_086508132_1]

21. MoaD sulfuration (nadh, assumed) (MOADSUx)
   IscS with bound sulfur + MoaD Protein with bound AMP + NADH → AMP + IscS sulfur acceptor protein + MoaD Protein with thiocarboxylate + NAD+  (cytosol)

22. Molybdopterin synthase (MPTS)
   Cyclic pyranopterin monophosphate + Cu2+ + 2 MoaD Protein with thiocarboxylate → 5 H+ + 2 MoaD Protein with carboxylate + Molybdopterin  (cytosol)

23. Molybdopterin synthase sulfurylase (MPTSS)
   ATP + H+ + MoaD Protein with carboxylate → MoaD Protein with bound AMP + Diphosphate  (cytosol)
   Genes: WP_086508078.1 or C4S71_RS02785 [WP_086509915_1]

24. Molybdopterin adenylyltransferase (MPTAT), EC 2.7.7.75
   ATP + H+ + Molybdopterin → Adenylated molybdopterin + Diphosphate  (cytosol)
   Genes: moaB [WP_086510528_1]

25. Bis-molybdenum cofactor synthase (BMOCOS)
   Molybdenum cofactor + Adenylated molybdopterin → AMP + Bis-molybdenum cofactor + Cu2+  (cytosol)
   Genes: WP_086510527.1

26. Bis-molybdopterin guanine dinucleotide synthase (single GDP) (BMOGDS1)
   Bis-molybdenum cofactor + GTP + H+ → Bis-molybdopterin mono-guanine dinucleotide + Diphosphate  (cytosol)
   Genes: WP_086509119.1 or WP_086509612.1 or (WP_086509612.1 and mobB [WP_086509639_1])

27. Bis-molybdopterin guanine dinucleotide synthase (BMOGDS2)
   Bis-molybdopterin mono-guanine dinucleotide + GTP + H+ → Bis-molybdopterin guanine dinucleotide + Diphosphate  (cytosol)
   Genes: WP_086509119.1 or WP_086509612.1 or (WP_086509612.1 and mobB [WP_086509639_1])

28. Molybdenum cofactor synthase (MOCOS)
   2 H+ + Molybdate + Adenylated molybdopterin → AMP + Cu2+ + H2O + Molybdenum cofactor  (cytosol)
   Genes: WP_086510527.1

29. Dihydrofolate synthase (DHFS), EC 6.3.2.17
   ATP + Dihydropteroate + L-Glutamate → ADP + 7,8-Dihydrofolate + H+ + Phosphate  (cytosol)
   Genes: WP_086508783.1

30. Dihydrofolate reductase (DHFR), EC 1.5.1.3
   7,8-Dihydrofolate + H+ + NADPH ⇌ NADP+ + 5,6,7,8-Tetrahydrofolate  (cytosol)
   Genes: folM [WP_086509327_1] or WP_086509468.1

31. Gamma-glutamylcysteine synthetase (GLUCYS), EC 6.3.2.2
   ATP + L-Cysteine + L-Glutamate → ADP + Gamma-L-Glutamyl-L-cysteine + H+ + Phosphate  (cytosol)
   Genes: gshA [WP_086509443_1]

32. Glutathione synthetase (GTHS), EC 6.3.2.3
   ATP + Gamma-L-Glutamyl-L-cysteine + Glycine → ADP + Reduced glutathione + H+ + Phosphate  (cytosol)
   Genes: WP_086510669.1

33. Formaldehyde glutathione ligase (spontaneous) (FALGTHLs), EC 4.4.1.22
   Formaldehyde + Reduced glutathione ⇌ Hydroxymethylglutathione  (cytosol)
   Genes: none (spontaneous)

34. Formaldehyde dehydrogenase (FALDH2), EC 1.1.1, 1.1.1.284
   Hydroxymethylglutathione + NAD+ ⇌ S-Formylglutathione + H+ + NADH  (cytosol)
   Genes: WP_086511531.1

35. S-Formylglutathione hydralase (SFGTHi), EC 3.1.2.12
   S-Formylglutathione + H2O → Formate + Reduced glutathione + H+  (cytosol)
   Genes: fghA [WP_086511895_1]

36. Glutathione oxidoreductase (GTHOr), EC 1.8.1.7
   Oxidized glutathione + H+ + NADPH ⇌ 2 Reduced glutathione + NADP+  (cytosol)
   Genes: WP_086511327.1

37. Glutamyl-tRNA synthetase (GLUTRS), EC 6.1.1.24
   ATP + L-Glutamate + TRNA (Glu) → AMP + L-Glutamyl-tRNA(Glu) + Diphosphate  (cytosol)
   Genes: WP_086510444.1 or gltX [WP_086510764_1]

38. Glutamyl-tRNA reductase (GLUTRR), EC 1.2.1.70
   L-Glutamyl-tRNA(Glu) + H+ + NADPH → L-Glutamate 1-semialdehyde + NADP+ + TRNA (Glu)  (cytosol)
   Genes: WP_086509883.1

39. Glutamate-1-semialdehyde aminotransferase (G1SAT), EC 5.4.3.8
   L-Glutamate 1-semialdehyde ⇌ 5-Amino-4-oxopentanoate  (cytosol)
   Genes: WP_086510216.1

40. Porphobilinogen synthase (PPBNGS), EC 4.2.1.24
   2 5-Amino-4-oxopentanoate → H+ + 2 H2O + Porphobilinogen  (cytosol)
   Genes: WP_086509324.1

41. Hydroxymethylbilane synthase (HMBS), EC 4.3.1.8
   H2O + 4 Porphobilinogen → Hydroxymethylbilane + 4 Ammonium  (cytosol)
   Genes: hemC [WP_086511752_1]

42. Uroporphyrinogen-III synthase (UPP3S), EC 4.2.1.75
   Hydroxymethylbilane → H2O + Uroporphyrinogen III  (cytosol)
   Genes: C4S71_RS21135 [WP_086511734_1]

43. Uroporphyrinogen methyltransferase (UPP3MT), EC 2.1.1.107
   2 S-Adenosyl-L-methionine + Uroporphyrinogen III → 2 S-Adenosyl-L-homocysteine + Dihydrosirohydrochlorin + H+  (cytosol)
   Genes: cobA [WP_086510554_1] or C4S71_RS21130 [WP_086511735_1]

44. Sirohydrochlorin dehydrogenase (NAD) (SHCHD2), EC 1.3.1.76
   Dihydrosirohydrochlorin + NAD+ → H+ + NADH + Sirohydrochlorin  (cytosol)
   Genes: cobA [WP_086510554_1]

45. Sirohydrochlorin ferrochelatase (SHCHF), EC 4.99.1.4
   Fe2+ + Sirohydrochlorin → 3 H+ + Siroheme  (cytosol)
   Genes: cobA [WP_086510554_1]

46. Uroporphyrinogen decarboxylase (uroporphyrinogen III) (UPPDC1), EC 4.1.1.37
   4 H+ + Uroporphyrinogen III → 4 CO2 + Coproporphyrinogen III  (cytosol)
   Genes: WP_086510619.1

47. Coproporphyrinogen oxidase (O2 required) (CPPPGO), EC 1.3.3.3
   Coproporphyrinogen III + 2 H+ + O2 → 2 CO2 + 2 H2O + Protoporphyrinogen IX  (cytosol)
   Genes: WP_086508113.1

48. Protoporphyrinogen oxidase (aerobic) (PPPGO), EC 1.3.3.4
   1.5 O2 + Protoporphyrinogen IX → 3 H2O + Protoporphyrin  (cytosol)
   Genes: WP_086509916.1 or hemJ [WP_086510217_1] or WP_086510396.1

49. Ferrochelatase (FCLT), EC 4.99.1.1
   Fe2+ + Protoporphyrin → 2 H+ + Protoheme  (cytosol)
   Genes: WP_086508523.1

50. Oxygen Independent coproporphyrinogen-III oxidase (CPPPGO2), EC 1.3.99.22
   2 S-Adenosyl-L-methionine + Coproporphyrinogen III → 2 CO2 + 2 5'-Deoxyadenosine + 2 L-Methionine + Protoporphyrinogen IX  (cytosol)
   Genes: WP_086508549.1 or WP_086510204.1 or WP_086510585.1

51. 5'-deoxyadenosine nuclosidase (5DOAN)
   5'-Deoxyadenosine + H2O → 5'-deoxyribose + Adenine  (cytosol)
   Genes: mtnN [WP_086509719_1]

52. O-Phospho-4-hydroxy-L-threonine:2-oxoglutarate aminotransferase (OHPBAT), EC 2.6.1.52
   L-Glutamate + 2-Oxo-3-hydroxy-4-phosphobutanoate ⇌ 2-Oxoglutarate + O-Phospho-4-hydroxy-L-threonine  (cytosol)
   Genes: serC [WP_086508941_1]

53. 4-Hydroxy-L-threonine synthase (4HTHRS), EC 4.2.3.1
   H2O + O-Phospho-4-hydroxy-L-threonine → 4-Hydroxy-L-threonine + Phosphate  (cytosol)
   Genes: WP_086508981.1

54. 4-amino-2-methyl-5-phosphomethylpyrimidine synthetase (AMPMS)
   5-amino-1-(5-phospho-D-ribosyl)imidazole + H2O → 4-Amino-2-methyl-5-phosphomethylpyrimidine + 2 Formate + 4 H+  (cytosol)
   Genes: WP_086511188.1

55. Phosphomethylpyrimidine kinase (PMPK), EC 2.7.4.7
   4-Amino-2-methyl-5-phosphomethylpyrimidine + ATP → 2-Methyl-4-amino-5-hydroxymethylpyrimidine diphosphate + ADP  (cytosol)
   Genes: WP_086511721.1

56. 2-Methyl-4-amino-5-hydroxymethylpyrimidine diphosphatase (2MAHMP)
   2-Methyl-4-amino-5-hydroxymethylpyrimidine diphosphate + H2O → 4-Amino-2-methyl-5-phosphomethylpyrimidine + H+ + Phosphate  (cytosol)
   Genes: WP_086510823.1

57. 4-amino-2-methyl-5-phosphomethylpyrimidine synthetase (AMPMS2)
   5-amino-1-(5-phospho-D-ribosyl)imidazole + H2O + NAD+ → 4-Amino-2-methyl-5-phosphomethylpyrimidine + 2 Formate + 3 H+ + NADH  (cytosol)
   Genes: WP_086511188.1

58. 5-amino-6-(5-phosphoribosylamino)uracil reductase (APRAUR), EC 1.1.1.193
   5-Amino-6-(5'-phosphoribosylamino)uracil + H+ + NADPH → 5-Amino-6-(5'-phosphoribitylamino)uracil + NADP+  (cytosol)
   Genes: ribD [WP_086509423_1]

59. Pyrimidine phosphatase (PMDPHT), EC 3.1.3.-
   5-Amino-6-(5'-phosphoribitylamino)uracil + H2O → 4-(1-D-Ribitylamino)-5-aminouracil + Phosphate  (cytosol)
   Genes: WP_086508096.1

60. Riboflavin synthase (RBFSa), EC 2.5.1.78
   4-(1-D-Ribitylamino)-5-aminouracil + 3,4-dihydroxy-2-butanone 4-phosphate → 6,7-Dimethyl-8-(1-D-ribityl)lumazine + 2 H2O + Phosphate  (cytosol)
   Genes: ribH [WP_086509425_1] or C4S71_RS00270 [WP_086509606_1]

61. Riboflavin synthase (RBFSb), EC 2.5.1.9
   2 6,7-Dimethyl-8-(1-D-ribityl)lumazine → 4-(1-D-Ribitylamino)-5-aminouracil + Riboflavin  (cytosol)

62. Flavin reductase (FLVR), EC 1.5.1.41
   H+ + NADPH + Riboflavin → NADP+ + Reduced riboflavin  (cytosol)
   Genes: WP_086509328.1

63. Flavin reductase (NAD) (FLVRx), EC 1.5.1.41
   H+ + NADH + Riboflavin → NAD+ + Reduced riboflavin  (cytosol)
   Genes: WP_086509328.1

64. Riboflavin kinase (RBFK), EC 2.7.1.26
   ATP + Riboflavin → ADP + FMN + H+  (cytosol)
   Genes: WP_086508025.1

65. FMN adenylyltransferase (FMNAT), EC 2.7.7.2
   ATP + FMN + H+ → FAD + Diphosphate  (cytosol)
   Genes: WP_086508025.1

66. FMN reductase (FMNRx), EC 1.5.1.42
   FMN + H+ + NADH → Reduced FMN + NAD+  (cytosol)
   Genes: WP_086509106.1 or WP_086509328.1

67. FMN reductase (FMNRx2), EC 1.5.1.39
   FMN + H+ + NADPH → Reduced FMN + NADP+  (cytosol)
   Genes: WP_086509328.1

68. Aspartate 1-decarboxylase (ASP1DC), EC 4.1.1.15
   L-Aspartate + H+ → Beta-Alanine + CO2  (cytosol)
   Genes: panD [WP_086510451_1]

69. Pantothenate synthase (PANTS), EC 6.3.2.1
   Beta-Alanine + ATP + (R)-Pantoate → AMP + H+ + (R)-Pantothenate + Diphosphate  (cytosol)
   Genes: WP_086510450.1

70. Pantothenate kinase (PNTK), EC 2.7.1.33
   ATP + (R)-Pantothenate → D-4'-Phosphopantothenate + ADP + H+  (cytosol)
   Genes: C4S71_RS10760 [WP_086507983_1]

71. Phosphopantothenate-cysteine ligase (PPNCL2), EC 6.3.2.5
   D-4'-Phosphopantothenate + CTP + L-Cysteine → N-((R)-4-Phosphopantothenoyl)-L-cysteine + CMP + H+ + Diphosphate  (cytosol)
   Genes: WP_086509010.1

72. Phosphopantothenoylcysteine decarboxylase (PPCDC), EC 4.1.1.36
   N-((R)-4-Phosphopantothenoyl)-L-cysteine + H+ → CO2 + Pantetheine 4'-phosphate  (cytosol)
   Genes: WP_086509010.1

73. Pantetheine-phosphate adenylyltransferase (PTPATi), EC 2.7.7.3
   ATP + H+ + Pantetheine 4'-phosphate → Dephospho-CoA + Diphosphate  (cytosol)
   Genes: coaD [WP_086508630_1]

74. Dephospho-CoA kinase (DPCOAK), EC 2.7.1.24
   ATP + Dephospho-CoA → ADP + CoA + H+  (cytosol)
   Genes: WP_086508919.1 or WP_086511078.1

75. L-aspartate oxidase (ASPO3)
   L-Aspartate + Ubiquinone-8 → H+ + Iminoaspartate + Ubiquinol-8  (cytosol)
   Genes: WP_086508805.1

76. Quinolinate synthase (QULNS), EC 2.5.1.72
   Dihydroxyacetone phosphate + Iminoaspartate → 2 H2O + Phosphate + Quinolinate  (cytosol)
   Genes: WP_086511427.1

77. Nicotinate-nucleotide diphosphorylase (carboxylating) (NNDPR), EC 2.4.2.19
   2 H+ + 5-Phospho-alpha-D-ribose 1-diphosphate + Quinolinate → CO2 + Nicotinate D-ribonucleotide + Diphosphate  (cytosol)
   Genes: WP_086508596.1 or WP_086511418.1

78. L-aspartate oxidase (ASPO5), EC 1.5.99
   L-Aspartate + Fumarate → H+ + Iminoaspartate + Succinate  (cytosol)
   Genes: WP_086508310.1 or WP_086508805.1

79. L-aspartate oxidase (ASPO6), EC 1.4.3.16
   L-Aspartate + O2 → H+ + Hydrogen peroxide + Iminoaspartate  (cytosol)
   Genes: WP_086508805.1

80. Biotin synthase (ala-L producing) (BTS2)
   L-Cysteine + Dethiobiotin → L-Alanine + Biotin + 2 H+  (cytosol)
   Genes: WP_086509811.1

81. Biotin synthase (BTS3r), EC 2.8.1.6
   Dethiobiotin + 2 Sulfur ⇌ Biotin + Hydrogen sulfide  (cytosol)

82. Biotin synthase (BTS4), EC 2.8.1.6
   S-Adenosyl-L-methionine + Dethiobiotin + Sulfur → Biotin + 5'-Deoxyadenosine + H+ + L-Methionine  (cytosol)
   Genes: WP_086509811.1

83. Chorismate pyruvate lyase (CHRPL), EC 4.1.3.40
   Chorismate → 4-Hydroxybenzoate + Pyruvate  (cytosol)
   Genes: WP_086509073.1

84. Hydroxybenzoate octaprenyltransferase (HBZOPT), EC 2.5.1.39
   4-Hydroxybenzoate + All-trans-Octaprenyl diphosphate → 3-Octaprenyl-4-hydroxybenzoate + Diphosphate  (cytosol)
   Genes: WP_086509051.1

85. Octaprenyl-hydroxybenzoate decarboxylase (OPHBDC), EC 4.1.1.98
   3-Octaprenyl-4-hydroxybenzoate + H+ → 2-Octaprenylphenol + CO2  (cytosol)
   Genes: WP_086509329.1

86. 2-Octaprenylphenol hydroxylase (OPHHX)
   2-Octaprenylphenol + 0.5 O2 → 2-Octaprenyl-6-hydroxyphenol  (cytosol)
   Genes: WP_086509361.1

87. Cyclic pyranopterin monophosphate synthase (CPMPS), EC 4.1.99.18
   GTP + H2O → Cyclic pyranopterin monophosphate + Diphosphate  (cytosol)
   Genes: WP_086509613.1 and WP_086511533.1

88. 3,4-Dihydroxy-2-butanone-4-phosphate synthase (DB4PS), EC 4.1.99.12
   D-Ribulose 5-phosphate → 3,4-dihydroxy-2-butanone 4-phosphate + Formate + H+  (cytosol)
   Genes: ribBA [WP_086509424_1]

89. 1,4-dihydroxy-2-napthoyl-CoA synthase (DHNCOAS)
   H+ + O-Succinylbenzoyl-CoA → 1,4-dihydroxy-2-napthoyl-CoA + H2O  (cytosol)
   Genes: C4S71_RS16095 [WP_086508572_1]

90. 1,4-dihydroxy-2-napthoyl-CoA thioesterase (DHNCOAT)
   1,4-dihydroxy-2-napthoyl-CoA + H2O → CoA + 1,4-Dihydroxy-2-naphthoate + H+  (cytosol)
   Genes: WP_086511376.1

91. 1,4-dihydroxy-2-naphthoate octaprenyltransferase (DHNAOT)
   1,4-Dihydroxy-2-naphthoate + All-trans-Octaprenyl diphosphate → 2-Demethylmenaquinone 8 + CO2 + H+ + Diphosphate  (cytosol)
   Genes: WP_086510932.1

92. S-adenosylmethione:2-demethylmenaquinone methyltransferase (AMMQT8_2)
   2-Demethylmenaquinone 8 + S-Adenosyl-L-methionine → S-Adenosyl-L-homocysteine + H+ + Menaquinone 8  (cytosol)
   Genes: ubiE [WP_086509317_1] or rraA [WP_086509644_1] or WP_086510990.1

93. L-aspartate oxidase (ASPO4)
   L-Aspartate + Menaquinone 8 → H+ + Iminoaspartate + Menaquinol 8  (cytosol)
   Genes: WP_086508805.1

94. 1,4-dihydroxy-2-naphthoate octaprenyltransferase (DHNAOT4), EC 2.5.1.74
   1,4-Dihydroxy-2-naphthoate + H+ + All-trans-Octaprenyl diphosphate → 2-Demethylmenaquinol 8 + CO2 + Diphosphate  (cytosol)
   Genes: WP_086510932.1

95. S-adenosylmethione:2-demthylmenaquinole methyltransferase (menaquinone 8) (AMMQLT8), EC 2.1.1.163
   2-Demethylmenaquinol 8 + S-Adenosyl-L-methionine → S-Adenosyl-L-homocysteine + H+ + Menaquinol 8  (cytosol)
   Genes: ubiE [WP_086509317_1]

96. 1-hydroxy-2-methyl-2-(E)-butenyl 4-diphosphate reductase (dmpp) (DMPPS), EC 1.17.1.2
   H+ + 1-hydroxy-2-methyl-2-(E)-butenyl 4-diphosphate + NADH → Dimethylallyl diphosphate + H2O + NAD+  (cytosol)
   Genes: rpsA [WP_086508929_1]

97. Dimethylallyltranstransferase (DMATT), EC 2.5.1.1
   Dimethylallyl diphosphate + Isopentenyl diphosphate → Geranyl diphosphate + Diphosphate  (cytosol)
   Genes: WP_086510638.1

98. Geranyltranstransferase (GRTT), EC 2.5.1.10
   Geranyl diphosphate + Isopentenyl diphosphate → Farnesyl diphosphate + Diphosphate  (cytosol)
   Genes: WP_086510638.1

99. Octaprenyl pyrophosphate synthase (OCTDPS), EC 2.5.1.90
   Farnesyl diphosphate + 5 Isopentenyl diphosphate → All-trans-Octaprenyl diphosphate + 5 Diphosphate  (cytosol)
   Genes: WP_086508019.1

100. Undecaprenyl diphosphate synthase (UDCPDPS), EC 2.5.1, 2.5.1.31, 2.5.1.
   Farnesyl diphosphate + 8 Isopentenyl diphosphate → 8 Diphosphate + Undecaprenyl diphosphate  (cytosol)
   Genes: WP_086509342.1

101. Erythrose 4-phosphate dehydrogenase (E4PD), EC 1.2.1.72
   D-Erythrose 4-phosphate + H2O + NAD+ ⇌ 4-Phospho-D-erythronate + 2 H+ + NADH  (cytosol)
   Genes: WP_086509666.1 or WP_086511858.1

102. Erythronate 4-phosphate (4per) dehydrogenase (PERD), EC 1.1.1.290
   4-Phospho-D-erythronate + NAD+ ⇌ H+ + NADH + 2-Oxo-3-hydroxy-4-phosphobutanoate  (cytosol)
   Genes: WP_086510840.1

103. FAD reductase (FADRx), EC 1.5.1.45
   FAD + H+ + NADH → FADH2 + NAD+  (cytosol)
   Genes: WP_086509328.1

104. GDP diphosphokinase (GDPDPK), EC 2.7.6.5
   ATP + GDP → AMP + H+ + Guanosine 3',5'-bis(diphosphate)  (cytosol)
   Genes: WP_086511193.1

105. Guanosine-3',5'-bis(diphosphate) 3'-diphosphatase (PPGPPDP), EC 3.1.7.2
   H2O + Guanosine 3',5'-bis(diphosphate) → GDP + Diphosphate  (cytosol)
   Genes: C4S71_RS07740 [WP_086509066_1] or WP_086511193.1

106. GTP cyclohydrolase I (GTPCI), EC 3.5.4.16
   GTP + H2O → 2-Amino-4-hydroxy-6-(erythro-1,2,3-trihydroxypropyl)dihydropteridine triphosphate + Formate + H+  (cytosol)
   Genes: folE [WP_086509803_1] or WP_086511226.1

107. Dihydroneopterin triphosphate pyrophosphatase (DNTPPA), EC 3.6.1.67
   2-Amino-4-hydroxy-6-(erythro-1,2,3-trihydroxypropyl)dihydropteridine triphosphate + H2O → Dihydroneopterin monophosphate + H+ + Diphosphate  (cytosol)
   Genes: WP_010627220.1 or C4S71_RS06385 [WP_086508341_1] or WP_086508387.1 or WP_086508546.1 or WP_086511161.1 or WP_086511290.1 or WP_086511973.1

108. Dihydroneopterin monophosphate dephosphorylase (DNMPPA), EC 3.6.1.-
   Dihydroneopterin monophosphate + H2O → Dihydroneopterin + Phosphate  (cytosol)
   Genes: WP_010627220.1 or C4S71_RS06385 [WP_086508341_1] or WP_086508546.1 or WP_086510025.1 or WP_086511161.1 or WP_086511973.1

109. GTP diphosphokinase (GTPDPK), EC 2.7.6.5
   ATP + GTP → AMP + Guanosine 3'-diphosphate 5'-triphosphate + H+  (cytosol)
   Genes: relA [WP_086510271_1] or WP_086511193.1

110. Guanosine 3'-diphosphate 5'-triphosphate 3'-diphosphatase (GDPTPDP), EC 3.1.7.2
   Guanosine 3'-diphosphate 5'-triphosphate + H2O → GTP + Diphosphate  (cytosol)
   Genes: WP_086511193.1

111. Guanosine-5'-triphosphate,3'-diphosphate diphosphatase (GTPDPDP), EC 3.6.1.40
   Guanosine 3'-diphosphate 5'-triphosphate + H2O → H+ + Phosphate + Guanosine 3',5'-bis(diphosphate)  (cytosol)
   Genes: WP_086509068.1

112. Hydroxyethylthiazole kinase (HETZK), EC 2.7.1.50
   4-Methyl-5-(2-hydroxyethyl)-thiazole + ATP → 4-Methyl-5-(2-phosphoethyl)-thiazole + ADP + H+  (cytosol)

113. Hydroxymethylpyrimidine kinase (ATP) (HMPK1), EC 2.7.1.49
   4-Amino-5-hydroxymethyl-2-methylpyrimidine + ATP → 4-Amino-2-methyl-5-phosphomethylpyrimidine + ADP + H+  (cytosol)
   Genes: WP_086509043.1 or WP_086511721.1

114. 1-hydroxy-2-methyl-2-(E)-butenyl 4-diphosphate reductase (ipdp) (IPDPS), EC 1.17.1.2
   H+ + 1-hydroxy-2-methyl-2-(E)-butenyl 4-diphosphate + NADH → H2O + Isopentenyl diphosphate + NAD+  (cytosol)
   Genes: WP_086508029.1 or rpsA [WP_086508929_1]

115. Lipoyl(octanoyl) transferase (LIPOCT)
   H+ + Octanoyl-ACP (n-C8:0ACP) → Acyl carrier protein + Octanoate (protein bound)  (cytosol)
   Genes: WP_086508760.1

116. Lipoate synthase (LIPOS)
   [4Fe-4S] iron-sulfur cluster + 2 S-Adenosyl-L-methionine + H+ + NAD+ + Octanoate (protein bound) → [2Fe-2S] iron-sulfur cluster + 2 5'-Deoxyadenosine + 2 Fe2+ + Lipoate (protein bound) + 2 L-Methionine + NADH  (cytosol)
   Genes: lipA [WP_086508703_1]

117. Biotin synthase (BTS5)
   [2Fe-2S] iron-sulfur cluster + S-Adenosyl-L-methionine + Dethiobiotin → [2Fe-1S] desulfurated iron-sulfur cluster + Biotin + 5'-Deoxyadenosine + H+ + L-Methionine  (cytosol)
   Genes: WP_086509811.1

118. SUF [2Fe-2S] regeneration (S2FE2SR)
   [2Fe-1S] desulfurated iron-sulfur cluster + ATP + H2O + SufBCD scaffold complex + SufSE with bound sulfur → ADP + 5 H+ + Phosphate + SufBCD with bound [2Fe-2S] cluster + SufSE sulfur acceptor complex  (cytosol)
   Genes: sufB [WP_086510747_1] and WP_086510748.1 and sufC [WP_086510797_1] and WP_086510798.1 and WP_086511316.1

119. SUF [2Fe-2S] Synthesis II (S2FE2SS2)
   ATP + FADH2 + 2 Fe2+ + H2O + SufBCD with bound [2Fe-2S] cluster + 2 SufSE with bound sulfur → ADP + FAD + 7 H+ + Phosphate + SufBCD with two bound [2Fe-2S] clusters + 2 SufSE sulfur acceptor complex  (cytosol)

120. SUF [4Fe-4S] Reduction (S4FE4SR)
   FADH2 + 2 H+ + SufBCD with two bound [2Fe-2S] clusters → FAD + SufBCD with bound [4Fe-4S] cluster  (cytosol)
   Genes: sufB [WP_086510747_1] and sufC [WP_086510797_1] and WP_086510798.1

121. SUF [4Fe-4S] Transfer (S4FE4ST)
   4 H+ + SufBCD with bound [4Fe-4S] cluster → [4Fe-4S] iron-sulfur cluster + SufBCD scaffold complex  (cytosol)
   Genes: C4S71_RS05430 [WP_086508131_1] and sufB [WP_086510747_1] and sufC [WP_086510797_1] and WP_086510798.1

122. Iron-sulfur cluster damage (peroxide, spontaneous) (FESD1s)
   2 [4Fe-4S] iron-sulfur cluster + 2 H+ + Hydrogen peroxide → 2 [3Fe-4S] damaged iron-sulfur cluster + 2 Fe3+ + 2 H2O  (cytosol)
   Genes: none (spontaneous)

123. Iron-sulfur cluster repair (FESR)
   [3Fe-4S] damaged iron-sulfur cluster + Fe2+ → [4Fe-4S] iron-sulfur cluster  (cytosol)
   Genes: ytfE [WP_010626212_1]

124. Fe(III) reduction (FE3Ri)
   FADH2 + 2 Fe3+ → FAD + 2 Fe2+ + 2 H+  (cytosol)
   Genes: WP_086509328.1

125. SUF Cysteine desulfuration (SCYSDS)
   L-Cysteine + SufSE sulfur acceptor complex → L-Alanine + SufSE with bound sulfur  (cytosol)
   Genes: WP_086510748.1 and WP_086511316.1

126. SUF [2Fe-2S] Transfer (S2FE2ST)
   4 H+ + SufBCD with bound [2Fe-2S] cluster → [2Fe-2S] iron-sulfur cluster + SufBCD scaffold complex  (cytosol)
   Genes: C4S71_RS05430 [WP_086508131_1] and sufB [WP_086510747_1] and sufC [WP_086510797_1] and WP_086510798.1

127. 3-methyl-2-oxobutanoate hydroxymethyltransferase (MOHMT), EC 2.1.2.11
   3-Methyl-2-oxobutanoate + H2O + 5,10-Methylenetetrahydrofolate → 2-Dehydropantoate + 5,6,7,8-Tetrahydrofolate  (cytosol)
   Genes: WP_086510449.1

128. 2-dehydropantoate 2-reductase (DPR), EC 1.1.1.169
   2-Dehydropantoate + H+ + NADPH → NADP+ + (R)-Pantoate  (cytosol)
   Genes: WP_086510273.1 or C4S71_RS14935 [WP_086510736_1]

129. NAD diphosphatase (NADDP), EC 3.6.1.9
   H2O + NAD+ → AMP + 2 H+ + NMN  (cytosol)
   Genes: WP_086509246.1 or nudC [WP_086509789_1]

130. Nicotinamide-nucleotide adenylyltransferase (NMNAT), EC 2.7.7.18
   ATP + H+ + NMN → NAD+ + Diphosphate  (cytosol)
   Genes: C4S71_RS01790 [WP_086511353_1]

131. NAD kinase (NADK), EC 2.7.1.23
   ATP + NAD+ → ADP + H+ + NADP+  (cytosol)
   Genes: C4S71_RS02420 [WP_086511673_1]

132. NAD synthase (nh3) (NADS1), EC 6.3.1.5
   ATP + Deamino-NAD+ + Ammonium → AMP + H+ + NAD+ + Diphosphate  (cytosol)
   Genes: WP_086509909.1 or WP_086511061.1 or WP_086511574.1

133. Nicotinamidase (NNAM), EC 3.5.1.19
   H2O + Nicotinamide → Nicotinate + Ammonium  (cytosol)
   Genes: WP_086510089.1 or WP_086511992.1

134. Naphthoate synthase (NPHS), EC 4.1.3.36
   O-Succinylbenzoyl-CoA → CoA + 1,4-Dihydroxy-2-naphthoate  (cytosol)
   Genes: C4S71_RS16095 [WP_086508572_1] or WP_086511943.1

135. Ribosylnicotinamide kinase (RNMK), EC 2.7.1.22
   ATP + N Ribosylnicotinamide C11H15N2O5 → ADP + H+ + NMN  (cytosol)

136. Tyrosine lyase (TYRL), EC 4.1.99.19
   S-Adenosyl-L-methionine + NADPH + L-Tyrosine → P-Cresol + 5'-Deoxyadenosine + Dehydroglycine + H+ + L-Methionine + NADP+  (cytosol)
   Genes: WP_086509172.1

Genes: WP_086510823.1, WP_086508981.1, mtnN, WP_086508363.1, C4S71_RS05135, WP_086511656.1, WP_086509415.1, ubiE, rraA, WP_086510990.1, WP_086511188.1, ribD, panD, WP_086508805.1, WP_086508310.1, WP_086510527.1, WP_086509119.1, WP_086509612.1, mobB, WP_086509811.1, WP_086509886.1, WP_086509073.1, WP_086509613.1, WP_086511533.1, WP_086508113.1, WP_086508549.1, WP_086510204.1, WP_086510585.1, ribBA, folM, WP_086509468.1, WP_086508783.1, WP_086510932.1, C4S71_RS16095, WP_086511376.1, WP_086510638.1, rpsA, WP_010627220.1, C4S71_RS06385, WP_086508546.1, WP_086510025.1, WP_086511161.1, WP_086511973.1, WP_086508387.1, WP_086511290.1, WP_086508919.1, WP_086511078.1, WP_086510273.1, C4S71_RS14935, WP_086509363.1, WP_086510637.1, WP_086509666.1, WP_086511858.1, WP_086509328.1, WP_086511531.1, WP_086508523.1, ytfE, WP_086508025.1, WP_086509106.1, WP_086510216.1, WP_086511193.1, gshA, WP_086509883.1, WP_086510444.1, gltX, WP_086511327.1, WP_086510669.1, folE, WP_086511226.1, WP_086509068.1, relA, WP_086509051.1, hemC, WP_086509043.1, WP_086511721.1, C4S71_RS05435, WP_086508029.1, WP_086508760.1, lipA, ispF, WP_086509388.1, WP_086510449.1, moaB, WP_086508078.1, C4S71_RS02785, WP_086509246.1, nudC, C4S71_RS02420, WP_086509909.1, WP_086511061.1, WP_086511574.1, C4S71_RS01790, WP_086510089.1, WP_086511992.1, WP_086508596.1, WP_086511418.1, WP_086511943.1, WP_086508019.1, serC, WP_086509329.1, WP_086509361.1, WP_086510450.1, WP_086511303.1, WP_086511800.1, WP_086508495.1, WP_086510264.1, WP_086510840.1, WP_086508096.1, C4S71_RS10760, WP_086509324.1, WP_086509010.1, C4S71_RS07740, WP_086509916.1, hemJ, WP_086510396.1, coaD, C4S71_RS15225, WP_086511427.1, ribH, C4S71_RS00270, sufB, WP_086510748.1, sufC, WP_086510798.1, WP_086511316.1, C4S71_RS05430, fghA, cobA, WP_086509427.1, WP_086512001.1, WP_086510042.1, thiE, WP_086509172.1, WP_086509342.1, C4S71_RS21130, C4S71_RS21135, WP_086510619.1